Peinf101Scf01631g01036 targets
Petunia inflata, PlantRegMap

Method: promoter scan with the factor's binding motif, no further support

Genes with the motif in their promoter (248):
Peinf101Scf00175g01039, Peinf101Scf00192g05011, Peinf101Scf01416g02026, Peinf101Scf01974g00010, Peinf101Scf00300g01003, Peinf101Scf06778g00007, Peinf101Scf01097g02016, Peinf101Scf00304g28003, Peinf101Scf00965g00007, Peinf101Scf02008g02008, Peinf101Scf00297g02013, Peinf101Scf00173g01003, Peinf101Scf01533g01051, Peinf101Scf00694g01001, Peinf101Scf00140g03009, Peinf101Scf00967g13007, Peinf101Scf03025g00023, Peinf101Scf00231g01005, Peinf101Scf00151g16033, Peinf101Scf00676g01009, Peinf101Scf00056g19004, Peinf101Scf00218g00010, Peinf101Scf18829g00001, Peinf101Scf00173g00012, Peinf101Scf00871g08019,
Peinf101Scf01645g01011, Peinf101Scf00490g05015, Peinf101Scf00500g12016, Peinf101Scf01320g01010, Peinf101Scf00303g10004, Peinf101Scf00373g09022, Peinf101Scf00122g00023, Peinf101Scf00001g28004, Peinf101Scf00878g04014, Peinf101Scf03382g00056, Peinf101Scf01452g16030, Peinf101Scf00229g20026, Peinf101Scf02093g04016, Peinf101Scf09386g00003, Peinf101Scf01318g01004, Peinf101Scf01118g01012, Peinf101Ctg13820851g00009, Peinf101Scf09200g00013, Peinf101Scf00013g08009, Peinf101Scf04394g00021, Peinf101Scf00434g11042, Peinf101Scf00080g01002, Peinf101Scf00962g22007, Peinf101Scf00395g04020, Peinf101Scf01633g08028,
Peinf101Scf01317g10024, Peinf101Scf00078g03001, Peinf101Scf01292g04004, Peinf101Scf00146g18044, Peinf101Scf00013g00008, Peinf101Scf00032g23027, Peinf101Scf02318g07003, Peinf101Scf00665g17025, Peinf101Scf02936g00010, Peinf101Scf00930g00027, Peinf101Scf00598g00043, Peinf101Scf02633g04014, Peinf101Scf01674t01001, Peinf101Scf02075g00009, Peinf101Scf00845g01014, Peinf101Scf01580g06030, Peinf101Scf00660g01024, Peinf101Scf00470g05018, Peinf101Scf02631g01002, Peinf101Scf07386g00014, Peinf101Scf00337g02020, Peinf101Scf03954g00016, Peinf101Scf00400g00006, Peinf101Scf05332g00015, Peinf101Scf00421g22016,
Peinf101Scf00957g01004, Peinf101Scf02115g00006, Peinf101Scf02339g01035, Peinf101Scf00413g03001, Peinf101Scf01468g04042, Peinf101Scf00928g08029, Peinf101Scf00468g09010, Peinf101Scf00152g12005, Peinf101Scf00647g01008, Peinf101Scf01174g04004, Peinf101Scf01889g01053, Peinf101Scf00926g03010, Peinf101Scf00558g10018, Peinf101Scf00746g08004, Peinf101Scf00958g03005, Peinf101Scf00145g05003, Peinf101Scf00590g16026, Peinf101Scf00152g14002, Peinf101Scf00835g03011, Peinf101Scf01329g09016, Peinf101Scf00576g02014, Peinf101Scf02197g00004, Peinf101Scf00482g07020, Peinf101Scf03526g01023, Peinf101Scf00889g06035,
Peinf101Scf17728g00003, Peinf101Scf00680g06015, Peinf101Scf00358g02011, Peinf101Scf00146g02007, Peinf101Scf01097g03013, Peinf101Scf01466g01027, Peinf101Scf00244g19004, Peinf101Scf00381g15027, Peinf101Scf20790g00003, Peinf101Scf00963t00001, Peinf101Scf01688g02011, Peinf101Scf00872g10035, Peinf101Scf02160g01002, Peinf101Scf00641t01001, Peinf101Scf00961g04004, Peinf101Scf03171g04043, Peinf101Scf01862g04044, Peinf101Scf00014g10009, Peinf101Ctg12605525g00001, Peinf101Scf03171g03016, Peinf101Scf00500g18024, Peinf101Scf01044g03034, Peinf101Scf05066g00007, Peinf101Scf04019g00006, Peinf101Scf02063g00011,
Peinf101Scf02138g01024, Peinf101Scf02115g00029, Peinf101Scf00540g01014, Peinf101Scf01234g09040, Peinf101Scf00019g25010, Peinf101Scf00056g11020, Peinf101Scf00295g00002, Peinf101Scf01044g05034, Peinf101Scf00129g01021, Peinf101Scf01329g00012, Peinf101Scf00413g01023, Peinf101Ctg13487226g00004, Peinf101Scf00444g10003, Peinf101Scf01329g05003, Peinf101Scf01452g11034, Peinf101Scf02028g00006, Peinf101Scf00452g02007, Peinf101Scf00567g04032, Peinf101Scf02756g00028, Peinf101Scf00284g02012, Peinf101Scf01438g00015, Peinf101Scf01741g00015, Peinf101Scf05154g00010, Peinf101Scf01142g03028, Peinf101Scf00187g05018,
Peinf101Scf00984g04026, Peinf101Scf02382g06021, Peinf101Scf02018g00018, Peinf101Scf01151g00021, Peinf101Scf01452g18006, Peinf101Scf00062g10004, Peinf101Scf01077g02003, Peinf101Scf00584g00002, Peinf101Scf01794g05031, Peinf101Scf01528g00010, Peinf101Scf01192g07022, Peinf101Scf01317g10002, Peinf101Scf03301g00021, Peinf101Scf00339g06026, Peinf101Scf01142g10075, Peinf101Scf00019g06018, Peinf101Scf00625g09014, Peinf101Scf00664g14031, Peinf101Scf03125g00009, Peinf101Scf00823t19001, Peinf101Scf01145g07001, Peinf101Scf00679g07005, Peinf101Scf02272g00044, Peinf101Scf00037g09002, Peinf101Scf01047g06008,
Peinf101Scf00415g08005, Peinf101Scf00070g00001, Peinf101Scf01149g06010, Peinf101Scf01306g01029, Peinf101Scf00421g02006, Peinf101Scf00559g01013, Peinf101Scf00771g07001, Peinf101Scf01329t04001, Peinf101Scf09094g00011, Peinf101Scf01947g01057, Peinf101Scf06810g00017, Peinf101Scf03171g01035, Peinf101Scf02082g00027, Peinf101Scf01482g08020, Peinf101Scf00564g07018, Peinf101Scf00049t06001, Peinf101Scf00049g11030, Peinf101Scf00091g24002, Peinf101Scf03119g00020, Peinf101Scf00879g01007, Peinf101Scf01862g00021, Peinf101Scf02161g00031, Peinf101Scf01180g09001, Peinf101Scf00475g00011, Peinf101Scf06809g00013,
Peinf101Scf00355g00012, Peinf101Scf00001g29026, Peinf101Scf00872g05014, Peinf101Scf00567g02053, Peinf101Scf03039g06040, Peinf101Scf00140g23005, Peinf101Scf00149g00001, Peinf101Scf00465g03029, Peinf101Scf02339g07017, Peinf101Scf00898g05055, Peinf101Scf03041g00005, Peinf101Scf00118g00003, Peinf101Scf00101g04013, Peinf101Scf00179g08003, Peinf101Scf00175g06016, Peinf101Scf00284g02003, Peinf101Scf00302g02011, Peinf101Ctg12605221g00001, Peinf101Scf00652g11003, Peinf101Scf03005g01001, Peinf101Scf02593g01047, Peinf101Scf00824g07047, Peinf101Scf00523g02040, Peinf101Scf02187g03038, Peinf101Scf00445g23011,
Peinf101Scf01550g01015, Peinf101Scf00576g06029, Peinf101Scf00682g01070, Peinf101Scf02382g03041, Peinf101Scf01221g00015, Peinf101Scf00091g27006, Peinf101Scf03891g00009, Peinf101Scf01061g02010, Peinf101Scf04017g00045, Peinf101Scf00140g33011, Peinf101Scf00192g10048, Peinf101Scf01180g09048, Peinf101Scf01151g00015, Peinf101Scf00284g02022, Peinf101Scf00428g00016, Peinf101Ctg13815735g00008, Peinf101Scf02756g00030, Peinf101Scf01482g14032, Peinf101Scf00357g11021, Peinf101Scf00814g01016, Peinf101Scf01164g00005, Peinf101Scf00146g10012, Peinf101Scf00128g00004
